Carbohydrate-active enzymes of one genome, by CAZy family (locus or protein name [GenBank protein]).
Glycoside Hydrolases (GH) in 11 proteins; GlycosylTransferases (GT) in 26 proteins; Carbohydrate Esterases (CE) in 6 proteins; Carbohydrate-Binding Modules (CBM) in 2 proteins

GH4
  Toce_0345 [ADL07126.1]
  Toce_1700 [ADL08436.1]
GH13
  Toce_1741 [ADL08476.1]
GH18
  Toce_0544 [ADL07317.1]
  Toce_0239 [ADL07025.1]
GH23
  Toce_1651 [ADL08388.1]
GH26
  Toce_0165 [ADL06956.1]
GH38
  Toce_0539 [ADL07313.1]
GH65
  Toce_1770 [ADL08504.1]
GH176
  Toce_1732 [ADL08467.1]
GT2
  Toce_0033 [ADL06830.1]
  Toce_0192 [ADL06980.1]
  Toce_0492 [ADL07268.1]
  Toce_1587 [ADL08327.1]
  Toce_1660 [ADL08397.1]
GT4
  Toce_0493 [ADL07269.1]
  Toce_0503 [ADL07279.1]
  Toce_0504 [ADL07280.1]
  Toce_0505 [ADL07281.1]
  Toce_0508 [ADL07284.1]
  Toce_0509 [ADL07285.1]
  Toce_1523 [ADL08269.1]
  Toce_1698 [ADL08434.1]
GT4+GT2
  Toce_1588 [ADL08328.1]
  Toce_0491 [ADL07267.1]
GT26
  Toce_1704 [ADL08440.1]
GT28
  Toce_0952 [ADL07714.1]
  Toce_1869 [ADL08599.1]
GT51
  Toce_1390 [ADL08145.1]
GT81+GH130
  Toce_1696 [ADL08432.1]
GT119
  Toce_0951 [ADL07713.1]
  Toce_0747 [ADL07513.1]
  Toce_0253 [ADL07039.1]
GTnc
  Toce_1244 [ADL08000.1]
CE4
  Toce_0019 [ADL06816.1]
  Toce_0574 [ADL07347.1]
  Toce_1230 [ADL07986.1]
  Toce_1456 [ADL08208.1]
  Toce_2160 [ADL08873.1]
CE9
  Toce_0327 [ADL07108.1]
CBM50
  Toce_0040 [ADL06837.1]
  Toce_0838 [ADL07600.1]

Together, these records describe Thermosediminibacter oceani DSM 16646.